Organism: Trypanosoma cruzi strain CL Brener. Proteins placed by automatic annotation (unreviewed entries).

Member: tRNA 4-demethylwyosine synthase (AdoMet-dependent) (EC 4.1.3.44). Genes: Tc00.1047053504175.9 (Q4CXG8)
  N(1)-methylguanosine(37) in tRNA(Phe) + pyruvate + S-adenosyl-L-methionine = 4-demethylwyosine(37) in tRNA(Phe) + 5'-deoxyadenosine + L-methionine + CO2 + H2O [RHEA:36347]
Member: tRNA(Phe) {7-[3-amino-3-(methoxycarbonyl)propyl]wyosine(37)-N}-methoxycarbonyltransferase (EC 2.3.1.231); tRNA(Phe) [7-(3-amino-3-carboxypropyl)wyosine(37)-O]-methyltransferase (EC 2.1.1.290). Genes: Tc00.1047053510659.130 (Q4DVQ0)
  7-[(3S)-(3-amino-3-methoxycarbonyl)propyl]wyosine(37) in tRNA(Phe) + S-adenosyl-L-methionine + CO2 = wybutosine(37) in tRNA(Phe) + S-adenosyl-L-homocysteine + 2 H(+) [RHEA:37119]
  7-[(3S)-3-amino-3-carboxypropyl]wyosine(37) in tRNA(Phe) + S-adenosyl-L-methionine = 7-[(3S)-(3-amino-3-methoxycarbonyl)propyl]wyosine(37) in tRNA(Phe) + S-adenosyl-L-homocysteine [RHEA:36903]
Other members. Genes: Tc00.1047053478671.9 (Q4CKR7)

Pathway: wybutosine-tRNA(Phe) biosynthesis (trna modification) in Trypanosoma cruzi strain CL Brener.
